Organism: Chryseobacterium oleae. Proteins placed by automatic annotation (unreviewed entries).

Other members. Genes: SAMN05421594_2124 (A0A1I4XTZ4)

Pathway: dimethylallyl diphosphate biosynthesis (isoprenoid biosynthesis) in Chryseobacterium oleae.
